alpha-Linolenic acid metabolism - Chthonomonas calidirosea
KEGG pathway ccz00592
Organism: Chthonomonas calidirosea (Prokaryotes > Bacteria > Armatimonadota > Chthonomonas)
The steps and any description are KEGG's general ones. This genome's genes are matched to them by orthology.
Class: Metabolism > Lipid metabolism

Reactions
3-Oxo-OPC8-CoA => OPC6-CoA. OPC6-CoA + Acetyl-CoA <=> CoA + 3-Oxo-OPC8-CoA (R07891, EC 2.3.1.16). Catalysed by acetyl-CoA acyltransferase: CCALI_02776.
3-Oxo-OPC6-CoA => OPC4-CoA. OPC4-CoA + Acetyl-CoA <=> CoA + 3-Oxo-OPC6-CoA (R07895, EC 2.3.1.16). Catalysed by acetyl-CoA acyltransferase: CCALI_02776.
3-Oxo-OPC4-CoA => (+)-7-Isojasmonic acid CoA. (+)-7-Isojasmonic acid CoA + Acetyl-CoA <=> CoA + 3-Oxo-OPC4-CoA (R07899, EC 2.3.1.16). Catalysed by acetyl-CoA acyltransferase: CCALI_02776.
